A KEGG organism pathway
Organism: Collimonas arenae (Prokaryotes > Bacteria > Betaproteobacteria > Collimonas)
Projected from a reference pathway through KEGG orthologs, so not all of it need apply to this organism.

Reaction sequence 1
1) Palmitoyl-CoA => trans-Hexadec-2-enoyl-CoA. Palmitoyl-CoA + FAD <=> trans-Hexadec-2-enoyl-CoA + FADH2 (R01279, EC 1.3.8.7, 1.3.8.8, 1.3.99.-). Catalysed by acyl-CoA dehydrogenase: LT85_4361; long-chain-acyl-CoA dehydrogenase: LT85_3601; acyl-CoA dehydrogenase: LT85_3672.
2) trans-Hexadec-2-enoyl-CoA <=> (S)-3-Hydroxyhexadecanoyl-CoA. (S)-3-Hydroxyhexadecanoyl-CoA <=> trans-Hexadec-2-enoyl-CoA + H2O (R04738, EC 4.2.1.17). Catalysed by enoyl-CoA hydratase: LT85_0779; 3-hydroxyacyl-CoA dehydrogenase / enoyl-CoA hydratase / 3-hydroxybutyryl-CoA epimerase: LT85_3596.
3) (S)-3-Hydroxyhexadecanoyl-CoA <=> 3-Oxopalmitoyl-CoA. (S)-3-Hydroxyhexadecanoyl-CoA + NAD+ <=> 3-Oxopalmitoyl-CoA + NADH + H+ (R04737, EC 1.1.1.35). Catalysed by 3-hydroxyacyl-CoA dehydrogenase / enoyl-CoA hydratase / 3-hydroxybutyryl-CoA epimerase: LT85_3596; 3-hydroxyacyl-CoA dehydrogenase: LT85_0591, LT85_3941.
4) 3-Oxopalmitoyl-CoA <=> Tetradecanoyl-CoA + Acetyl-CoA. Tetradecanoyl-CoA + Acetyl-CoA <=> CoA + 3-Oxopalmitoyl-CoA (R03991, EC 2.3.1.16). Catalysed by acetyl-CoA acyltransferase: LT85_3940, LT85_0592.
5) Tetradecanoyl-CoA => trans-Tetradec-2-enoyl-CoA. Tetradecanoyl-CoA + FAD <=> trans-Tetradec-2-enoyl-CoA + FADH2 (R03990, EC 1.3.8.7, 1.3.8.8, 1.3.99.-). Catalysed by acyl-CoA dehydrogenase: LT85_4361; long-chain-acyl-CoA dehydrogenase: LT85_3601; acyl-CoA dehydrogenase: LT85_3672.
6) trans-Tetradec-2-enoyl-CoA <=> (S)-3-Hydroxytetradecanoyl-CoA. (S)-3-Hydroxytetradecanoyl-CoA <=> trans-Tetradec-2-enoyl-CoA + H2O (R04740, EC 4.2.1.17). Catalysed by enoyl-CoA hydratase: LT85_0779; 3-hydroxyacyl-CoA dehydrogenase / enoyl-CoA hydratase / 3-hydroxybutyryl-CoA epimerase: LT85_3596.
7) (S)-3-Hydroxytetradecanoyl-CoA <=> 3-Oxotetradecanoyl-CoA. (S)-3-Hydroxytetradecanoyl-CoA + NAD+ <=> 3-Oxotetradecanoyl-CoA + NADH (R04739, EC 1.1.1.35). Catalysed by 3-hydroxyacyl-CoA dehydrogenase / enoyl-CoA hydratase / 3-hydroxybutyryl-CoA epimerase: LT85_3596; 3-hydroxyacyl-CoA dehydrogenase: LT85_0591, LT85_3941.
8) 3-Oxotetradecanoyl-CoA <=> Lauroyl-CoA + Acetyl-CoA. Lauroyl-CoA + Acetyl-CoA <=> CoA + 3-Oxotetradecanoyl-CoA (R03858, EC 2.3.1.16). Catalysed by acetyl-CoA acyltransferase: LT85_3940, LT85_0592.
9) Lauroyl-CoA => 2-trans-Dodecenoyl-CoA. Lauroyl-CoA + FAD <=> 2-trans-Dodecenoyl-CoA + FADH2 (R03857, EC 1.3.8.7, 1.3.8.8, 1.3.99.-). Catalysed by acyl-CoA dehydrogenase: LT85_4361; long-chain-acyl-CoA dehydrogenase: LT85_3601; acyl-CoA dehydrogenase: LT85_3672.
10) 2-trans-Dodecenoyl-CoA <=> (S)-3-Hydroxydodecanoyl-CoA. (S)-3-Hydroxydodecanoyl-CoA <=> 2-trans-Dodecenoyl-CoA + H2O (R04170, EC 4.2.1.17). Catalysed by enoyl-CoA hydratase: LT85_0779; 3-hydroxyacyl-CoA dehydrogenase / enoyl-CoA hydratase / 3-hydroxybutyryl-CoA epimerase: LT85_3596.
11) (S)-3-Hydroxydodecanoyl-CoA <=> 3-Oxododecanoyl-CoA. (S)-3-Hydroxydodecanoyl-CoA + NAD+ <=> 3-Oxododecanoyl-CoA + NADH + H+ (R04741, EC 1.1.1.35). Catalysed by 3-hydroxyacyl-CoA dehydrogenase / enoyl-CoA hydratase / 3-hydroxybutyryl-CoA epimerase: LT85_3596; 3-hydroxyacyl-CoA dehydrogenase: LT85_0591, LT85_3941.
12) 3-Oxododecanoyl-CoA <=> Decanoyl-CoA + Acetyl-CoA. Decanoyl-CoA + Acetyl-CoA <=> CoA + 3-Oxododecanoyl-CoA (R04742, EC 2.3.1.16). Catalysed by acetyl-CoA acyltransferase: LT85_3940, LT85_0592.
13) Decanoyl-CoA => trans-Dec-2-enoyl-CoA. Decanoyl-CoA + FAD <=> trans-Dec-2-enoyl-CoA + FADH2 (R04754, EC 1.3.8.7, 1.3.8.8, 1.3.99.-). Catalysed by acyl-CoA dehydrogenase: LT85_4361; long-chain-acyl-CoA dehydrogenase: LT85_3601; acyl-CoA dehydrogenase: LT85_3672.
14) trans-Dec-2-enoyl-CoA <=> (S)-Hydroxydecanoyl-CoA. (S)-Hydroxydecanoyl-CoA <=> trans-Dec-2-enoyl-CoA + H2O (R04744, EC 4.2.1.17). Catalysed by enoyl-CoA hydratase: LT85_0779; 3-hydroxyacyl-CoA dehydrogenase / enoyl-CoA hydratase / 3-hydroxybutyryl-CoA epimerase: LT85_3596.
15) (S)-Hydroxydecanoyl-CoA <=> 3-Oxodecanoyl-CoA. (S)-Hydroxydecanoyl-CoA + NAD+ <=> 3-Oxodecanoyl-CoA + NADH + H+ (R04743, EC 1.1.1.35). Catalysed by 3-hydroxyacyl-CoA dehydrogenase: LT85_0591, LT85_3941.
16) 3-Oxodecanoyl-CoA <=> Octanoyl-CoA + Acetyl-CoA. Octanoyl-CoA + Acetyl-CoA <=> CoA + 3-Oxodecanoyl-CoA (R03778, EC 2.3.1.16). Catalysed by acetyl-CoA acyltransferase: LT85_3940, LT85_0592.
17) Octanoyl-CoA => trans-Oct-2-enoyl-CoA. Octanoyl-CoA + FAD <=> trans-Oct-2-enoyl-CoA + FADH2 (R03777, EC 1.3.8.7, 1.3.8.8, 1.3.99.-). Catalysed by acyl-CoA dehydrogenase: LT85_4361; long-chain-acyl-CoA dehydrogenase: LT85_3601; acyl-CoA dehydrogenase: LT85_3672.
18) trans-Oct-2-enoyl-CoA <=> (S)-3-Hydroxyoctanoyl-CoA. (S)-3-Hydroxyoctanoyl-CoA <=> trans-Oct-2-enoyl-CoA + H2O (R04746, EC 4.2.1.17). Catalysed by enoyl-CoA hydratase: LT85_0779; 3-hydroxyacyl-CoA dehydrogenase / enoyl-CoA hydratase / 3-hydroxybutyryl-CoA epimerase: LT85_3596.
19) (S)-3-Hydroxyoctanoyl-CoA <=> 3-Oxooctanoyl-CoA. (S)-3-Hydroxyoctanoyl-CoA + NAD+ <=> 3-Oxooctanoyl-CoA + NADH + H+ (R04745, EC 1.1.1.35). Catalysed by 3-hydroxyacyl-CoA dehydrogenase / enoyl-CoA hydratase / 3-hydroxybutyryl-CoA epimerase: LT85_3596; 3-hydroxyacyl-CoA dehydrogenase: LT85_0591, LT85_3941.
20) 3-Oxooctanoyl-CoA <=> Hexanoyl-CoA + Acetyl-CoA. Hexanoyl-CoA + Acetyl-CoA <=> CoA + 3-Oxooctanoyl-CoA (R04747, EC 2.3.1.16). Catalysed by acetyl-CoA acyltransferase: LT85_3940, LT85_0592.
21) Hexanoyl-CoA => trans-Hex-2-enoyl-CoA. Hexanoyl-CoA + FAD <=> trans-Hex-2-enoyl-CoA + FADH2 (R04751, EC 1.3.8.7, 1.3.8.8, 1.3.99.-). Catalysed by acyl-CoA dehydrogenase: LT85_4361; long-chain-acyl-CoA dehydrogenase: LT85_3601; acyl-CoA dehydrogenase: LT85_3672.
22) trans-Hex-2-enoyl-CoA <=> (S)-Hydroxyhexanoyl-CoA. (S)-Hydroxyhexanoyl-CoA <=> trans-Hex-2-enoyl-CoA + H2O (R04749, EC 4.2.1.17). Catalysed by enoyl-CoA hydratase: LT85_0779; 3-hydroxyacyl-CoA dehydrogenase / enoyl-CoA hydratase / 3-hydroxybutyryl-CoA epimerase: LT85_3596.
23) (S)-Hydroxyhexanoyl-CoA <=> 3-Oxohexanoyl-CoA. (S)-Hydroxyhexanoyl-CoA + NAD+ <=> 3-Oxohexanoyl-CoA + NADH + H+ (R04748, EC 1.1.1.35). Catalysed by 3-hydroxyacyl-CoA dehydrogenase / enoyl-CoA hydratase / 3-hydroxybutyryl-CoA epimerase: LT85_3596; 3-hydroxyacyl-CoA dehydrogenase: LT85_0591, LT85_3941.
24) 3-Oxohexanoyl-CoA <=> Butanoyl-CoA + Acetyl-CoA. Acetyl-CoA + Butanoyl-CoA <=> CoA + 3-Oxohexanoyl-CoA (R01177, EC 2.3.1.16, 2.3.1.9). Catalysed by acetyl-CoA C-acetyltransferase: LT85_4862, LT85_2561, LT85_3595, LT85_3940, LT85_0322; acetyl-CoA acyltransferase: LT85_3940, LT85_0592.
25) Butanoyl-CoA => Crotonoyl-CoA. Butanoyl-CoA + FAD <=> FADH2 + Crotonoyl-CoA (R01175, EC 1.3.8.7, 1.3.99.-). Catalysed by acyl-CoA dehydrogenase: LT85_4361; acyl-CoA dehydrogenase: LT85_3672.
26) Crotonoyl-CoA <=> (S)-3-Hydroxybutanoyl-CoA. (S)-3-Hydroxybutanoyl-CoA <=> Crotonoyl-CoA + H2O (R03026, EC 4.2.1.17). Catalysed by enoyl-CoA hydratase: LT85_0779; 3-hydroxyacyl-CoA dehydrogenase / enoyl-CoA hydratase / 3-hydroxybutyryl-CoA epimerase: LT85_3596.
27) (S)-3-Hydroxybutanoyl-CoA <=> Acetoacetyl-CoA. (S)-3-Hydroxybutanoyl-CoA + NAD+ <=> Acetoacetyl-CoA + NADH + H+ (R01975, EC 1.1.1.35). Catalysed by 3-hydroxyacyl-CoA dehydrogenase / enoyl-CoA hydratase / 3-hydroxybutyryl-CoA epimerase: LT85_3596; 3-hydroxyacyl-CoA dehydrogenase: LT85_0591, LT85_3941.
28) Acetoacetyl-CoA <=> Acetyl-CoA. 2 Acetyl-CoA <=> CoA + Acetoacetyl-CoA (R00238, EC 2.3.1.16, 2.3.1.9). Catalysed by acetyl-CoA C-acetyltransferase: LT85_4862, LT85_2561, LT85_3595, LT85_3940, LT85_0322; acetyl-CoA acyltransferase: LT85_3940, LT85_0592.

Further reactions
* Hexadecanoic acid <=> Palmitoyl-CoA. ATP + Hexadecanoic acid + CoA <=> AMP + Palmitoyl-CoA + Diphosphate (R01280, EC 6.2.1.3). Catalysed by long-chain-fatty-acid---CoA ligase: LT85_4543, LT85_4544, LT85_3598.
* (S)-3-Hydroxybutanoyl-CoA <=> (R)-3-Hydroxybutanoyl-CoA (R03276, EC 5.1.2.3). Catalysed by 3-hydroxyacyl-CoA dehydrogenase / enoyl-CoA hydratase / 3-hydroxybutyryl-CoA epimerase: LT85_3596.
* Glutaryl-CoA => Crotonoyl-CoA. Glutaryl-CoA + FAD <=> FADH2 + Crotonoyl-CoA + CO2 (R02487, EC 1.3.8.6). Catalysed by glutaryl-CoA dehydrogenase: LT85_2005, LT85_3942.
* Primary alcohol <=> Aldehyde. Primary alcohol + NAD+ <=> Aldehyde + NADH + H+ (R00623, EC 1.1.1.1). Catalysed by S-(hydroxymethyl)glutathione dehydrogenase / alcohol dehydrogenase: LT85_2198.
* Aldehyde <=> Fatty acid. Aldehyde + NAD+ + H2O <=> Fatty acid + NADH + H+ (R00631, EC 1.2.1.3). Catalysed by aldehyde dehydrogenase (NAD+): LT85_0521, LT85_0030.
* Oxidized rubredoxin => Reduced rubredoxin. 2 Reduced rubredoxin + NAD+ + H+ <=> 2 Oxidized rubredoxin + NADH (R02000, EC 1.18.1.1). Catalysed by rubredoxin---NAD+ reductase: LT85_0937.

Compounds on the reference map, across all species
CoA; Acetyl-CoA; Aldehyde; Butanoyl-CoA; Palmitoyl-CoA; Fatty acid; Primary alcohol; Acyl-carrier protein; Hexadecanoic acid; Acetoacetyl-CoA; Reduced rubredoxin; Oxidized rubredoxin; Glutarate; Hexadecanal; Glutaryl-CoA; Long-chain fatty acid; 1-Hexadecanol; Crotonoyl-CoA; (S)-3-Hydroxybutanoyl-CoA; Alkane; Lauroyl-CoA; Octanoyl-CoA; Tetradecanoyl-CoA; L-Palmitoylcarnitine; 2-trans-Dodecenoyl-CoA; omega-Hydroxy fatty acid; (R)-3-Hydroxybutanoyl-CoA; alpha-Hydroxy fatty acid; (S)-3-Hydroxyhexadecanoyl-CoA; 3-Oxopalmitoyl-CoA; (S)-3-Hydroxytetradecanoyl-CoA; 3-Oxotetradecanoyl-CoA; (S)-3-Hydroxydodecanoyl-CoA; 3-Oxododecanoyl-CoA; (S)-Hydroxydecanoyl-CoA; 3-Oxodecanoyl-CoA; (S)-3-Hydroxyoctanoyl-CoA; 3-Oxooctanoyl-CoA; (S)-Hydroxyhexanoyl-CoA; 3-Oxohexanoyl-CoA; Hexanoyl-CoA; trans-Hex-2-enoyl-CoA; trans-Hexadec-2-enoyl-CoA; trans-Tetradec-2-enoyl-CoA; Decanoyl-CoA; trans-Dec-2-enoyl-CoA; trans-Oct-2-enoyl-CoA; trans,cis-Lauro-2,6-dienoyl-CoA; cis,cis-3,6-Dodecadienoyl-CoA; Long-chain acyl-[acyl-carrier protein]

The pathway described above: Fatty acid degradation - Collimonas arenae
KEGG pathway care00071
Class: Metabolism > Lipid metabolism

Modules complete in this genome
* beta-Oxidation, acyl-CoA synthesis (M00086)
* beta-Oxidation (M00087)

Related pathways
* Citrate cycle (TCA cycle); Fatty acid biosynthesis; Glycerolipid metabolism; Glyoxylate and dicarboxylate metabolism; Butanoate metabolism
